A KEGG organism pathway
Organism: Rhodospirillum rubrum ATCC 11170 (Prokaryotes > Bacteria > Alphaproteobacteria > Rhodospirillum)
The steps and any description are KEGG's general ones. This genome's genes are matched to them by orthology.

## Interactions and regulation (reference wiring, genes placed by orthology)
Rru_A1117 [acrA] group (Rru_A1117 [acrA], Rru_A2050 [acrA], Rru_A2095 [acrA], Rru_A3700 [acrA]) binds Rru_A1118 [acrB] group (Rru_A1118 [acrB], Rru_A2051 [acrB], Rru_A2094 [acrB], Rru_A2927 [acrB], Rru_A3699 [acrB]).
The complex of Rru_A1117 [acrA] group + Rru_A1118 [acrB] group binds Rru_A1798 [tolC].
Rru_A1597 [lpxA] activates KDO2-lipid A.

## Genes
Rru_A2148: N-acetylmuramoyl-L-alanine amidase [K01448; EC 3.5.1.28]
Rru_A2201: Peptidase S1C, Do [K04771; EC 3.4.21.107]
Rru_A1117: Secretion protein HlyD [K03585]
Rru_A2050: Secretion protein HlyD [K03585]
Rru_A2095: Secretion protein HlyD [K03585]
Rru_A3700: Secretion protein HlyD [K03585]
Rru_A1118: Hydrophobe/amphiphile efflux-1 HAE1 [K18138]
Rru_A2051: Hydrophobe/amphiphile efflux-1 HAE1 [K18138]
Rru_A2094: Acriflavin resistance protein [K18138]
Rru_A2927: Acriflavin resistance protein [K18138]
Rru_A3699: Acriflavin resistance protein [K18138]
Rru_A1798: Type I secretion outer membrane protein, TolC [K12340]
Rru_A1597: acyl-[acyl-carrier-protein]--UDP-N-acetylglucosamine O-acyltransferase [K00677; EC 2.3.1.129]
Rru_A2880: conserved hypothetical protein [K14205; EC 2.3.2.3]

Name of this pathway: Cationic antimicrobial peptide (CAMP) resistance - Rhodospirillum rubrum ATCC 11170
KEGG pathway rru01503
Class: Human Diseases > Drug resistance: antimicrobial

Cationic antimicrobial peptides (CAMPs) play an important role in host defense against microbial infection and are key components of the innate immune response. These are found among all classes of life ranging from prokaryotes to humans. In addition to the natural peptides, thousands of synthetic variants have been produced. CAMPs weaken the integrity of the bacterial inner and outer membranes and subsequently kill bacterial cells. On the other hand, bacteria have developed a number of mechanisms against CAMPs. These resistance mechanisms include decreased affinity to CAMPs by substitution of anionic cell surface constituents with cationic molecules; biosynthesis and crosslinking of cell envelope components; external trapping mechanisms that bind or neutralize the CAMPs by direct secretion of proteins, or the release of CAMPs binding molecules from the host cell surface; membrane efflux pumps; and production of peptidases.
